One subsystem of EMBL GEMs Bartonella apis BBC0122, a genome-scale metabolic model of Bartonella apis BBC0122: 13 reactions and 9 genes.
The model file names no subsystems; reactions are grouped by the subsystem or pathway that their identifiers have in BiGG, VMH, KEGG or MetaCyc, so a group may be only a fragment of its pathway.

1. Sedoheptulose 1,7-bisphosphate D-glyceraldehyde-3-phosphate-lyase, EC 4.1.2.13
   Sedoheptulose 1,7-bisphosphate <-> Dihydroxyacetone phosphate + D-Erythrose 4-phosphate  (cytosol)

2. Transaldolase, EC 2.2.1.2
   Glyceraldehyde 3-phosphate + Sedoheptulose 7-phosphate <-> D-Erythrose 4-phosphate + D-Fructose 6-phosphate  (cytosol)
   Genes: WP_077994084.1

3. Transketolase, EC 2.2.1.1
   D-Erythrose 4-phosphate + D-Xylulose 5-phosphate <-> D-Fructose 6-phosphate + Glyceraldehyde 3-phosphate  (cytosol)
   Genes: WP_077994017.1

4. Transketolase, EC 2.2.1.1
   Alpha-D-Ribose 5-phosphate + D-Xylulose 5-phosphate <-> Glyceraldehyde 3-phosphate + Sedoheptulose 7-phosphate  (cytosol)
   Genes: WP_077994017.1

5. Glucose 6-phosphate dehydrogenase, EC 1.1.1.49
   D-Glucose 6-phosphate + Nicotinamide adenine dinucleotide phosphate <-> 6-phospho-D-glucono-1,5-lactone + H+ + Nicotinamide adenine dinucleotide phosphate - reduced  (cytosol)
   Genes: WP_077993827.1

6. 6-phosphogluconolactonase, EC 3.1.1.31
   6-phospho-D-glucono-1,5-lactone + H2O -> 6-Phospho-D-gluconate + H+  (cytosol)
   Genes: WP_077993825.1

7. 6-phosphogluconate dehydratase, EC 4.2.1.12
   6-Phospho-D-gluconate -> 2-Dehydro-3-deoxy-D-gluconate 6-phosphate + H2O  (cytosol)
   Genes: WP_077993823.1

8. 2-dehydro-3-deoxy-phosphogluconate aldolase, EC 4.1.2.55
   2-Dehydro-3-deoxy-D-gluconate 6-phosphate -> Glyceraldehyde 3-phosphate + Pyruvate  (cytosol)
   Genes: WP_077993727.1

9. Glucose 6 phosphate isomerase, EC 5.3.1.9
   D-Glucose 6-phosphate <-> Beta D glucose 6 phosphate  (cytosol)

10. Beta-D-Glucose-6-phosphate NADP+ 1-oxoreductase, EC 1.1.1.49
   Nicotinamide adenine dinucleotide phosphate + Beta D glucose 6 phosphate -> 6-phospho-D-glucono-1,5-lactone + H+ + Nicotinamide adenine dinucleotide phosphate - reduced  (cytosol)
   Genes: WP_077993827.1

11. Ribose-5-phosphate isomerase, EC 5.3.1.6
   Alpha-D-Ribose 5-phosphate <-> D-Ribulose 5-phosphate  (cytosol)
   Genes: WP_077994529.1

12. Ribulose 5-phosphate 3-epimerase, EC 5.1.3.1
   D-Ribulose 5-phosphate <-> D-Xylulose 5-phosphate  (cytosol)
   Genes: WP_077992305.1

13. Sedoheptulose-bisphosphatase, EC 3.1.3.37
   H2O + Sedoheptulose 1,7-bisphosphate -> Phosphate + Sedoheptulose 7-phosphate  (cytosol)
   Genes: WP_077992269.1

Genes: WP_077993727.1, WP_077993823.1, WP_077993827.1, WP_077993825.1, WP_077992305.1, WP_077994529.1, WP_077992269.1, WP_077994084.1, WP_077994017.1

Subsystem: Pentose phosphate pathway